Organism: Thalassobaculum litoreum DSM 18839. Proteins placed by automatic annotation (unreviewed entries).

Sub-pathway: CDP-diacylglycerol from sn-glycerol 3-phosphate
Step 3 of 3: phosphatidate cytidylyltransferase (EC 2.7.7.41). Genes: SAMN05660686_04227 (A0A8G2BLE2)
  a 1,2-diacyl-sn-glycero-3-phosphate + CTP + H(+) = a CDP-1,2-diacyl-sn-glycerol + diphosphate [RHEA:16229]

Pathway: CDP-diacylglycerol biosynthesis (phospholipid metabolism) in Thalassobaculum litoreum DSM 18839.
